Pathway: Nicotinate and nicotinamide metabolism - Clostridium fermenticellae
KEGG pathway cfer00760
Organism: Clostridium fermenticellae (Prokaryotes > Bacteria > Clostridia > Clostridium)
Projected from a reference pathway through KEGG orthologs, so not all of it need apply to this organism.
Class: Metabolism > Metabolism of cofactors and vitamins

NAD biosynthesis, aspartate => quinolinate => NAD (module M00115, complete in this genome):
Step 1: L-Aspartate => Iminoaspartate. L-Aspartate + Oxygen <=> Iminoaspartate + Hydrogen peroxide (R00481, EC 1.4.3.16). Catalysed by L-aspartate oxidase: D4Z93_09535.
Step 2: Iminoaspartate => Quinolinate. Quinolinate + 2 H2O + Orthophosphate <=> Iminoaspartate + Glycerone phosphate (R04292, EC 2.5.1.72). Catalysed by quinolinate synthase: nadA (D4Z93_09530).
Step 3: Quinolinate => Nicotinate D-ribonucleotide. Nicotinate D-ribonucleotide + Diphosphate + CO2 <=> Quinolinate + 5-Phospho-alpha-D-ribose 1-diphosphate (R03348, EC 2.4.2.19). Catalysed by nicotinate-nucleotide pyrophosphorylase (carboxylating): nadC (D4Z93_09540).
Step 4: Nicotinate D-ribonucleotide <=> Deamino-NAD+. ATP + Nicotinate D-ribonucleotide <=> Diphosphate + Deamino-NAD+ (R03005, EC 2.7.7.18). Catalysed by nicotinate-nucleotide adenylyltransferase: D4Z93_10935.
Step 5: Deamino-NAD+ => NAD+. ATP + Deamino-NAD+ + L-Glutamine + H2O <=> AMP + Diphosphate + NAD+ + L-Glutamate (R00257, EC 6.3.5.1). Catalysed by NAD+ synthase (glutamine-hydrolysing): D4Z93_11265.

Further reactions:
* Nicotinate D-ribonucleotide <=> Nicotinate. Nicotinate D-ribonucleotide + Diphosphate + ADP + Orthophosphate <=> Nicotinate + 5-Phospho-alpha-D-ribose 1-diphosphate + ATP + H2O + H+ (R01724, EC 6.3.4.21). Catalysed by nicotinate phosphoribosyltransferase: D4Z93_07855.
* Nicotinate D-ribonucleotide => Nicotinate D-ribonucleoside. Nicotinate D-ribonucleotide + H2O <=> Nicotinate D-ribonucleoside + Orthophosphate (R03346, EC 3.1.3.5). Catalysed by 5'/3'-nucleotidase: surE (D4Z93_06850).
* Nicotinate D-ribonucleoside <=> Nicotinate. Nicotinate D-ribonucleoside + Orthophosphate <=> Nicotinate + alpha-D-Ribose 1-phosphate + H+ (R02295, EC 2.4.2.1). Catalysed by purine-nucleoside phosphorylase: D4Z93_08560.
* Deamino-NAD+ => Nicotinate D-ribonucleotide. Deamino-NAD+ + H2O <=> AMP + Nicotinate D-ribonucleotide (R03004, EC 3.6.1.22). Catalysed by NAD+ diphosphatase: D4Z93_00240.
* NAD+ => Nicotinamide D-ribonucleotide. NAD+ + H2O <=> AMP + Nicotinamide D-ribonucleotide (R00103, EC 3.6.1.22). Catalysed by NAD+ diphosphatase: D4Z93_00240.
* Nicotinamide D-ribonucleotide <=> NAD+. ATP + Nicotinamide D-ribonucleotide <=> Diphosphate + NAD+ (R00137, EC 2.7.7.18). Catalysed by nicotinate-nucleotide adenylyltransferase: D4Z93_10935.
* NAD+ => NADP+. ATP + NAD+ <=> ADP + NADP+ (R00104, EC 2.7.1.23). Catalysed by NAD+ kinase: D4Z93_08610.
* NAD+ => Nicotinamide. NAD+ + Histone N6-acetyl-L-lysine + H2O <=> Nicotinamide + Histone-L-lysine + O-Acetyl-ADP-ribose + H+ (R10633, EC 2.3.1.286). Catalysed by NAD-dependent protein deacetylase/lipoamidase: D4Z93_00355.
* NAD+ => Nicotinamide. NAD+ + Protein N6-acetyl-L-lysine + H2O <=> Nicotinamide + Protein lysine + O-Acetyl-ADP-ribose + H+ (R10634, EC 2.3.1.286). Catalysed by NAD-dependent protein deacetylase/lipoamidase: D4Z93_00355.
* Nicotinamide D-ribonucleotide => Nicotinamide-beta-riboside. Nicotinamide D-ribonucleotide + H2O <=> Nicotinamide-beta-riboside + Orthophosphate (R02323, EC 3.1.3.5). Catalysed by 5'/3'-nucleotidase: surE.
* Nicotinamide-beta-riboside <=> Nicotinamide. Nicotinamide-beta-riboside + Orthophosphate <=> Nicotinamide + alpha-D-Ribose 1-phosphate (R02294, EC 2.4.2.1). Catalysed by purine-nucleoside phosphorylase: D4Z93_08560.

Modules complete in this genome:
* NAD biosynthesis, aspartate => quinolinate => NAD (M00115)
